One subsystem of EMBL GEMs Mycobacterium simiae MO323, a genome-scale metabolic model of Mycobacterium simiae MO323: 3 reactions and 3 genes.
The model file names no subsystems; reactions are grouped by the subsystem or pathway that their identifiers have in BiGG, VMH, KEGG or MetaCyc, so a group may be only a fragment of its pathway.

reaction | equation | compartment | EC | gene rule | PMID
Beta-glucosidase | H2O + Cellobiose -> 2 D-Glucose | cytosol | 3.2.1.74 | WP_061559996.1 | -
Alpha glucosidase | H2O + Maltose -> 2 D-Glucose | cytosol | 3.2.1.20 | WP_061556366.1 | -
Maltose phosphorylase | Maltose + Phosphate -> D-Glucose + Beta D Glucose 1 phosphate | cytosol | 2.4.1.8 | WP_061558415.1 | -

Subsystem: Starch and sucrose metabolism